One subsystem of Minicystis-rosea (paromita98/RECONSTRUCTION-OF-GENOME-SCALE-METABOLIC-MODEL), a genome-scale metabolic model of Minicystis rosea: 7 reactions and 9 genes.

1. glycine:oxygen oxidoreductase (deaminating), EC 1.4.3.19
   H2O + O2 + Glycine -> H2O2 + NH3 + Glyoxalate  (cytosol)
   KEGG R00366; MetaNetX MNXR100352

2. L-Pipecolate:oxygen 1,6-oxidoreductase, EC 1.5.3.7
   O2 + L-Pipecolate -> H+ + H2O2 + delta1-Piperideine-6-L-carboxylate  (cytosol)
   Genes: NZ_CP016211_1_12518023_12519180
   KEGG R02204; MetaNetX MNXR107370

3. L-2-Aminoadipate-6-semialdehyde:NAD(P)+ 6-oxidoreductase, EC 1.2.1.31
   PPi + alpha-Aminoadipoyl-C6-AMP -> ATP + L-2-Aminoadipate  (cytosol)
   Genes: NZ_CP016211_1_11092976_11083581 or NZ_CP016211_1_2658558_2660138 or NZ_CP016211_1_3333919_3325826 or NZ_CP016211_1_3346273_3336812 or NZ_CP016211_1_3995172_3994021 or NZ_CP016211_1_946471_955791 or NZ_CP016211_1_955948_965331
   KEGG R03098; MetaNetX MNXR107947

4. L-2-Aminoadipate:2-oxoglutarate aminotransferase, EC 2.6.1.39
   2-Oxoglutarate + L-2-Aminoadipate <-> L-Glutamate + 2-Oxoadipate  (cytosol)
   Genes: NZ_CP016211_1_14101452_14102555
   KEGG R01939; MetaNetX MNXR95160

5. L-2-Aminoadipate-6-semialdehyde:NAD+ 6-oxidoreductase, EC 1.2.1.31
   H2O + NAD + 2-Aminoadipate 6-semialdehyde <-> 2 H+ + NADH + L-2-Aminoadipate  (cytosol)
   Genes: NZ_CP016211_1_11092976_11083581 or NZ_CP016211_1_2658558_2660138 or NZ_CP016211_1_3333919_3325826 or NZ_CP016211_1_3346273_3336812 or NZ_CP016211_1_3995172_3994021 or NZ_CP016211_1_946471_955791 or NZ_CP016211_1_955948_965331
   KEGG R03102; MetaNetX MNXR95158

6. L-2-Aminoadipate-6-semialdehyde:NADP+ 6-oxidoreductase, EC 1.2.1.31
   H2O + NADP + 2-Aminoadipate 6-semialdehyde <-> 2 H+ + NADPH + L-2-Aminoadipate  (cytosol)
   Genes: NZ_CP016211_1_11092976_11083581 or NZ_CP016211_1_2658558_2660138 or NZ_CP016211_1_3333919_3325826 or NZ_CP016211_1_3346273_3336812 or NZ_CP016211_1_3995172_3994021 or NZ_CP016211_1_946471_955791 or NZ_CP016211_1_955948_965331
   KEGG R03103; MetaNetX MNXR107948

7. D-alanine:oxygen oxidoreductase (deaminating), EC 1.4.3.19
   H2O + O2 + D-Alanine -> Pyruvate + H2O2 + NH3  (cytosol)
   KEGG R05861; MetaNetX MNXR97134

Subsystem: L-lysine degradation V